Organism: Tumebacillus avium AR23208, genome GCF_002162355.1 (Bacilli); 6 of 10 orthologous groups of one pathway present.

- ThrA, Homoserine dehydrogenase (COG0460; EC 1.1.1.3): CBW65_RS21990 (WP_087458699.1, 447 aa)
  (1) L-homoserine + NAD(+) = L-aspartate 4-semialdehyde + NADH + H(+). (2) L-homoserine + NADP(+) = L-aspartate 4-semialdehyde + NADPH + H(+)
- MetC, Cystathionine gamma-synthase (COG0626; EC 2.5.1.48): CBW65_RS06835 (WP_198299774.1, 376 aa), CBW65_RS13655 (WP_087457323.1, 395 aa), CBW65_RS20225 (WP_198299674.1, 386 aa), CBW65_RS20230 (WP_087458383.1, 391 aa), CBW65_RS22450 (WP_087458788.1, 396 aa)
  O-succinyl-L-homoserine + L-cysteine = L,L-cystathionine + succinate + H(+)
- MET2, Homoserine O-acetyltransferase (COG2021; EC 2.3.1.31): CBW65_RS21995 (WP_087458700.1, 329 aa)
  L-homoserine + acetyl-CoA = O-acetyl-L-homoserine + CoA
- MetH1, Methionine synthase I (cobalamin-dependent), methyltransferase domain (COG0646; EC 2.1.1.13): CBW65_RS02725 (WP_269767996.1, 629 aa), CBW65_RS23200 (WP_087458925.1, 1143 aa)
  (6S)-5-methyl-5,6,7,8-tetrahydrofolate + L-homocysteine = (6S)-5,6,7,8-tetrahydrofolate + L-methionine
- MetH2, Methionine synthase I, cobalamin-binding domain (COG1410; EC 2.1.1.13): CBW65_RS23200 (WP_087458925.1, 1143 aa)
  (6S)-5-methyl-5,6,7,8-tetrahydrofolate + L-homocysteine = (6S)-5,6,7,8-tetrahydrofolate + L-methionine
- MetK, S-adenosylmethionine synthetase (COG0192; EC 2.5.1.6): CBW65_RS04785 (WP_232463509.1, 398 aa)
  L-methionine + ATP + H2O = S-adenosyl-L-methionine + phosphate + diphosphate
Not found in this genome: MetA (COG1897), MET17 (COG2873), MetE (COG0620), MetK2 (COG1812)

Pathway or system: Methionine biosynthesis.
